Chorismate biosynthesis in Sphingomonas guangdongensis

Class: Metabolic intermediate biosynthesis. Proteins placed by automatic annotation (unreviewed entries).

Sub-pathway: chorismate from D-erythrose 4-phosphate and phosphoenolpyruvate
Step 2 of 7: 3-dehydroquinate synthase (EC 4.2.3.4). Genes: aroB (SAMN06297144_1915, A0A285QXV5)
  7-phospho-2-dehydro-3-deoxy-D-arabino-heptonate = 3-dehydroquinate + phosphate [RHEA:21968]
Step 3 of 7: 3-dehydroquinate dehydratase (EC 4.2.1.10). Genes: aroQ (SAMN06297144_2466, A0A285QZP6)
  3-dehydroquinate = 3-dehydroshikimate + H2O [RHEA:21096]
Step 4 of 7: shikimate dehydrogenase (NADP(+)) (EC 1.1.1.25). Genes: aroE (SAMN06297144_0011, A0A285QED7), aroE (SAMN06297144_1069, A0A285QEZ6)
  shikimate + NADP(+) = 3-dehydroshikimate + NADPH + H(+) [RHEA:17737]
Step 5 of 7: shikimate kinase (EC 2.7.1.71). Genes: aroK (SAMN06297144_1916, A0A285QYA0)
  shikimate + ATP = 3-phosphoshikimate + ADP + H(+) [RHEA:13121]
Step 6 of 7: 3-phosphoshikimate 1-carboxyvinyltransferase (EC 2.5.1.19). Genes: aroA (SAMN06297144_2499, A0A285R0R1)
  3-phosphoshikimate + phosphoenolpyruvate = 5-O-(1-carboxyvinyl)-3-phosphoshikimate + phosphate [RHEA:21256]
Step 7 of 7: chorismate synthase (EC 4.2.3.5). Genes: aroC (SAMN06297144_0800, A0A285QIM3)
  5-O-(1-carboxyvinyl)-3-phosphoshikimate = chorismate + phosphate [RHEA:21020]
